EMBL GEMs Tatumella citrea DSM 13699: Histidine metabolism
Organism: Tatumella citrea DSM 13699
15 reactions and 15 genes.
The model file names no subsystems; reactions are grouped by the subsystem or pathway that their identifiers have in BiGG, VMH, KEGG or MetaCyc, so a group may be only a fragment of its pathway.

- ATP + Alpha-D-Ribose 5-phosphate <-> AMP + H+ + 5-Phospho-alpha-D-ribose 1-diphosphate in the cytosol. Phosphoribosylpyrophosphate synthetase (EC 2.7.6.1), encoded by WP_025901877.1.
- ATP + 5-Phospho-alpha-D-ribose 1-diphosphate -> Diphosphate + 1-(5-Phosphoribosyl)-ATP in the cytosol. ATP phosphoribosyltransferase (EC 2.4.2.17), encoded by WP_087488979.1.
- H2O + 1-(5-Phosphoribosyl)-ATP -> H+ + Diphosphate + 1-(5-Phosphoribosyl)-AMP in the cytosol. Phosphoribosyl-ATP pyrophosphatase (EC 3.6.1.31), encoded by WP_087488986.1.
- H2O + 1-(5-Phosphoribosyl)-AMP -> 1-(5-Phosphoribosyl)-5-[(5-phosphoribosylamino)methylideneamino]imidazole-4-carboxamide in the cytosol. Phosphoribosyl-AMP cyclohydrolase (EC 3.5.4.19), encoded by WP_087488986.1.
- 1-(5-Phosphoribosyl)-5-[(5-phosphoribosylamino)methylideneamino]imidazole-4-carboxamide <-> 5-[(5-phospho-1-deoxyribulos-1-ylamino)methylideneamino]-1-(5-phosphoribosyl)imidazole-4-carboxamide in the cytosol. 1-(5-phosphoribosyl)-5-[(5-phosphoribosylamino)methylideneamino)imidazole-4-carboxamide isomerase (EC 5.3.1.16), encoded by WP_087488984.1.
- L-Glutamine + 5-[(5-phospho-1-deoxyribulos-1-ylamino)methylideneamino]-1-(5-phosphoribosyl)imidazole-4-carboxamide -> 5-Amino-1-(5-Phospho-D-ribosyl)imidazole-4-carboxamide + D-erythro-1-(Imidazol-4-yl)glycerol 3-phosphate + L-Glutamate + H+ in the cytosol. Imidazole-glycerol-3-phosphate synthase (EC 4.1.3.-), encoded by WP_087488983.1 and WP_087488985.1.
- D-erythro-1-(Imidazol-4-yl)glycerol 3-phosphate -> H2O + 3-(Imidazol-4-yl)-2-oxopropyl phosphate in the cytosol. Imidazoleglycerol-phosphate dehydratase (EC 4.2.1.19), encoded by WP_087488982.1.
- L-Glutamate + 3-(Imidazol-4-yl)-2-oxopropyl phosphate -> 2-Oxoglutarate + L-Histidinol phosphate in the cytosol. Histidinol-phosphate transaminase (EC 2.6.1.9), encoded by WP_087488981.1.
- H2O + L-Histidinol phosphate -> L-Histidinol + Phosphate in the cytosol. Histidinol-phosphatase (EC 3.1.3.15), encoded by WP_087488982.1.
- H2O + L-Histidinol + 2 NAD+ -> 3 H+ + L-Histidine + 2 NADH in the cytosol. Histidinol dehydrogenase (EC 1.1.1.23), encoded by WP_087488374.1 or WP_087488980.1.
- L-Histidine -> Ammonium + Urocanate in the cytosol. Histidase r (EC 4.3.1.3), encoded by WP_087487201.1.
- H2O + Urocanate -> 4-Imidazolone-5-propanoate in the cytosol. Urocanase (EC 4.2.1.49), encoded by WP_087487206.1.
- H2O + 4-Imidazolone-5-propanoate -> H+ + N-Formimidoyl-L-glutamate in the cytosol. Imidazolonepropionase (EC 3.5.2.7), encoded by WP_087487208.1.
- 2 H+ + H2O + N-Formimidoyl-L-glutamate -> Ammonia + N-Formyl-L-glutamate in the cytosol. FORGLUIH (EC 3.5.3.13), encoded by WP_087487198.1.
- H2O + N-Formyl-L-glutamate -> Formate + L-Glutamate + 2 H+ in the cytosol. N-Formyl-L-glutamate amidohydrolase (EC 3.5.1.68), encoded by WP_087487209.1.